Organism: Schrenkiella parvula
Source: MapMan bin assignment (PLAZA 5.0)

Genes assigned to this bin (2):
- Sp2g03490
- Sp1g09750

MapMan bin: Cell cycle organisation > mitosis and meiosis > sister chromatid separation > cohesin establishment > cohesin cofactor (WAPL)
Identifier: 13.3.4.3.1
Parent bin: Cell cycle organisation > mitosis and meiosis > sister chromatid separation > cohesin establishment
